L4f_c (haecon-GEM): Beta oxidation of even-chain fatty acids (mitochondrial)
Organism: Haemonchus contortus
6 reactions and 7 genes.

reaction | equation | compartment | EC | gene rule | PMID
(S)-3-Hydroxydodecanoyl-CoA hydro-lyase | (2E)-dodecenoyl-CoA + H2O → (S)-3-hydroxydodecanoyl-CoA | mitochondria | 1.3.3.6, 4.2.1.17 | V3C99_004001 and V3C99_005832 and V3C99_013974 | -
(S)-3-hydroxydodecanoyl-CoA:NAD+ oxidoreductase | (S)-3-hydroxydodecanoyl-CoA + NAD+ → 3-oxododecanoyl-CoA + H+ + NADH | mitochondria | 1.1.1.35, 1.1.1.211 | V3C99_005832 and V3C99_009075 and V3C99_018939 | -
Decanoyl-CoA:acetyl-CoA C-acyltransferase | 3-oxododecanoyl-CoA + CoA → acetyl-CoA + decanoyl-CoA | mitochondria | 2.3.1.16, 1.1.1.211 | V3C99_000507 and V3C99_002456 and V3C99_005832 | -
(S)-Hydroxyoctanoyl-CoA hydro-lyase | (2E)-octenoyl-CoA + H2O → (S)-hydroxyoctanoyl-CoA | mitochondria | 4.2.1.17 | V3C99_004001 and V3C99_005832 and V3C99_013974 | -
(S)-hydroxyoctanoyl-CoA:NAD+ oxidoreductase | (S)-hydroxyoctanoyl-CoA + NAD+ → 3-oxooctanoyl-CoA + H+ + NADH | mitochondria | 1.1.1.35, 1.1.1.211 | V3C99_005832 and V3C99_009075 and V3C99_018939 | -
Hexanoyl-CoA:acetyl-CoA C-acyltransferase | 3-oxooctanoyl-CoA + CoA → acetyl-CoA + hexanoyl-CoA | mitochondria | 2.3.1.16, 1.1.1.211 | V3C99_000507 and V3C99_002456 and V3C99_005832 | -